RNA biosynthesis > DNA-dependent RNA polymerase (Pol) complexes > Pol I-V shared regulatory components > subunit 7
Salvia bowleyana, MapMan bin assignment (PLAZA 5.0)

Identifier: 15.1.6.5
Parent bin: RNA biosynthesis > DNA-dependent RNA polymerase (Pol) complexes > Pol I-V shared regulatory components

Genes assigned to this bin (3):
- SalBow2G0615
- SalBow2G1684
- SalBow6G3689
